A KEGG organism pathway
Organism: Brevibacillus formosus (Prokaryotes > Bacteria > Bacilli > Brevibacillus)
Derived from the reference map by orthology, which does not show that the pathway is active here.

[Reaction sequence 1]
(1) D-Fructose 6-phosphate => D-Glucosamine 6-phosphate. L-Glutamine + D-Fructose 6-phosphate <=> L-Glutamate + D-Glucosamine 6-phosphate (R00768, EC 2.6.1.16). Catalysed by glutamine---fructose-6-phosphate transaminase (isomerizing): BP422_01940, BP422_26840.
(2) D-Glucosamine 6-phosphate <=> alpha-D-Glucosamine 1-phosphate. alpha-D-Glucosamine 1-phosphate <=> D-Glucosamine 6-phosphate (R02060, EC 5.4.2.10). Catalysed by phosphoglucosamine mutase: BP422_26835.
(3) alpha-D-Glucosamine 1-phosphate => N-Acetyl-alpha-D-glucosamine 1-phosphate. Acetyl-CoA + alpha-D-Glucosamine 1-phosphate <=> CoA + N-Acetyl-alpha-D-glucosamine 1-phosphate (R05332, EC 2.3.1.157). Catalysed by bifunctional UDP-N-acetylglucosamine pyrophosphorylase / glucosamine-1-phosphate N-acetyltransferase: BP422_01950, BP422_05710, BP422_25810.
(4) N-Acetyl-alpha-D-glucosamine 1-phosphate => UDP-N-acetyl-alpha-D-glucosamine. UTP + N-Acetyl-alpha-D-glucosamine 1-phosphate <=> Diphosphate + UDP-N-acetyl-alpha-D-glucosamine (R00416, EC 2.7.7.23). Catalysed by bifunctional UDP-N-acetylglucosamine pyrophosphorylase / glucosamine-1-phosphate N-acetyltransferase: BP422_01950, BP422_05710, BP422_25810.
(5) UDP-N-acetyl-alpha-D-glucosamine => UDP-N-acetyl-3-(1-carboxyvinyl)-D-glucosamine. Phosphoenolpyruvate + UDP-N-acetyl-alpha-D-glucosamine <=> UDP-N-acetyl-3-(1-carboxyvinyl)-D-glucosamine + Orthophosphate (R00660, EC 2.5.1.7). Catalysed by UDP-N-acetylglucosamine 1-carboxyvinyltransferase: BP422_14485, BP422_22835, BP422_23110.
(6) UDP-N-acetyl-3-(1-carboxyvinyl)-D-glucosamine => UDP-N-acetylmuramate. UDP-N-acetylmuramate + NAD+ <=> UDP-N-acetyl-3-(1-carboxyvinyl)-D-glucosamine + NADH + H+ (R03191, EC 1.3.1.98). Catalysed by UDP-N-acetylmuramate dehydrogenase: BP422_14490, BP422_15205. Alternatively: UDP-N-acetylmuramate + NADP+ <=> UDP-N-acetyl-3-(1-carboxyvinyl)-D-glucosamine + NADPH + H+ (R03192, EC 1.3.1.98). Catalysed by UDP-N-acetylmuramate dehydrogenase: BP422_14490, BP422_15205.

[Reaction sequence 2]
(1) D-Fructose 6-phosphate <=> D-Mannose 6-phosphate. D-Mannose 6-phosphate <=> D-Fructose 6-phosphate (R00772, EC 5.3.1.8). Catalysed by glucose/mannose-6-phosphate isomerase: BP422_24610.
(2) D-Mannose 6-phosphate <=> D-Mannose 1-phosphate (R01818, EC 5.4.2.8). Catalysed by mannose-1-phosphate guanylyltransferase / phosphomannomutase: BP422_14270.
(3) D-Mannose 1-phosphate <=> GDP-mannose. GTP + D-Mannose 1-phosphate <=> Diphosphate + GDP-mannose (R00885, EC 2.7.7.13). Catalysed by mannose-1-phosphate guanylyltransferase: BP422_03900; mannose-1-phosphate guanylyltransferase / phosphomannomutase: BP422_14270.

[Reaction sequence 3]
(1) UDP-glucose => UDP-glucuronate. UDP-glucose + H2O + 2 NAD+ <=> UDP-glucuronate + 2 NADH + 2 H+ (R00286, EC 1.1.1.22). Catalysed by UDPglucose 6-dehydrogenase: BP422_07830.
(2) UDP-glucuronate <=> UDP-D-galacturonate (R01385, EC 5.1.3.6). Catalysed by UDP-glucuronate 4-epimerase: BP422_16995.

[Reaction sequence 4 (genes listed for only part of it)]
(1) alpha-D-Glucose => alpha-D-Glucose 6-phosphate. ATP + alpha-D-Glucose <=> ADP + alpha-D-Glucose 6-phosphate (R01786, EC 2.7.1.2). Catalysed by glucokinase: BP422_03770, BP422_10110, BP422_24600, BP422_28980.
(2) alpha-D-Glucose 6-phosphate <=> D-Glucose 1-phosphate. D-Glucose 1-phosphate <=> alpha-D-Glucose 6-phosphate (R00959, EC 5.4.2.2). Catalysed by phosphoglucomutase: BP422_03960.
(3) D-Glucose 1-phosphate <=> UDP-glucose. Reaction R00289. No gene is listed for this step.

[Further reactions]
* 1,6-Anhydro-N-acetyl-beta-muramate => N-Acetylmuramic acid 6-phosphate. ATP + 1,6-Anhydro-N-acetyl-beta-muramate + H2O <=> ADP + N-Acetylmuramic acid 6-phosphate (R12755, EC 2.7.1.170). Catalysed by anhydro-N-acetylmuramic acid kinase: BP422_02785.
* UDP-alpha-D-galactose <=> UDP-alpha-D-galactofuranose (R00505, EC 5.4.99.9). Catalysed by UDP-galactopyranose mutase: BP422_03965.
* D-Glucosamine 6-phosphate => D-Fructose 6-phosphate. D-Glucosamine 6-phosphate + H2O <=> D-Fructose 6-phosphate + Ammonia (R00765, EC 3.5.99.6). Catalysed by glucosamine-6-phosphate deaminase: BP422_18430.
* UDP-N-acetyl-alpha-D-glucosamine <=> UDP-N-acetyl-D-mannosamine (R00420, EC 5.1.3.14). Catalysed by UDP-N-acetylglucosamine 2-epimerase (non-hydrolysing): BP422_23010.
* N-Acetyl-D-glucosamine 6-phosphate => D-Glucosamine 6-phosphate. N-Acetyl-D-glucosamine 6-phosphate + H2O <=> D-Glucosamine 6-phosphate + Acetate (R02059, EC 3.5.1.25). Catalysed by N-acetylglucosamine-6-phosphate deacetylase: BP422_18100.
* N-Acetyl-D-glucosamine => N-Acetyl-D-glucosamine 6-phosphate. Protein N(pi)-phospho-L-histidine + N-Acetyl-D-glucosamine <=> Protein histidine + N-Acetyl-D-glucosamine 6-phosphate (R05199, EC 2.7.1.193). Catalysed by sugar PTS system EIIA component: BP422_25520; N-acetylglucosamine PTS system EIICBA or EIICB component: BP422_25505.
* Chitobiose => N-Acetyl-D-glucosamine. Chitobiose + H2O <=> 2 N-Acetyl-D-glucosamine (R00022, EC 3.2.1.52). Catalysed by beta-N-acetylhexosaminidase: BP422_19225.
* N-Acetylmuramic acid 6-phosphate <=> N-Acetyl-D-glucosamine 6-phosphate. (R)-Lactate + N-Acetyl-D-glucosamine 6-phosphate <=> N-Acetylmuramic acid 6-phosphate + H2O (R08555, EC 4.2.1.126). Catalysed by N-acetylmuramic acid 6-phosphate etherase: BP422_02820, BP422_19220.
* N-Acetylmuramate => N-Acetylmuramic acid 6-phosphate. N-Acetylmuramate + Protein N(pi)-phospho-L-histidine <=> N-Acetylmuramic acid 6-phosphate + Protein histidine (R08559, EC 2.7.1.192). Catalysed by sugar PTS system EIIA component: BP422_25520.
* alpha-D-Glucose 6-phosphate <=> beta-D-Fructose 6-phosphate (R02740, EC 5.3.1.9). Catalysed by glucose-6-phosphate isomerase: BP422_29795; glucose/mannose-6-phosphate isomerase: BP422_24610.
* alpha-D-Glucose 6-phosphate <=> D-Fructose 6-phosphate (R13199, EC 5.3.1.9). Catalysed by glucose-6-phosphate isomerase: BP422_29795; glucose/mannose-6-phosphate isomerase: BP422_24610.
* D-Glucose 1-phosphate <=> CDP-glucose. CTP + D-Glucose 1-phosphate <=> Diphosphate + CDP-glucose (R00956, EC 2.7.7.33). Catalysed by glucose-1-phosphate cytidylyltransferase: BP422_03910.
* D-Glucose 1-phosphate => dTDP-glucose. dTTP + D-Glucose 1-phosphate <=> Diphosphate + dTDP-glucose (R02328, EC 2.7.7.24). Catalysed by glucose-1-phosphate thymidylyltransferase: BP422_07810.
* UDP-L-arabinose <=> UDP-L-arabinofuranose (R09009, EC 5.4.99.9). Catalysed by UDP-galactopyranose mutase: BP422_03965.
* D-Fructose => D-Fructose 6-phosphate. ATP + D-Fructose <=> ADP + D-Fructose 6-phosphate (R00760, EC 2.7.1.4). Catalysed by fructokinase: BP422_19170.
* D-Glucose => alpha-D-Glucose 6-phosphate. Protein N(pi)-phospho-L-histidine + D-Glucose <=> Protein histidine + alpha-D-Glucose 6-phosphate (R02738, EC 2.7.1.199). Catalysed by sugar PTS system EIIA component: BP422_25520.

[Compounds on the reference map, across all species]
UDP-glucose; D-Glucose; UDP-N-acetyl-alpha-D-glucosamine; UDP-alpha-D-galactose; D-Fructose 6-phosphate; D-Fructose; GDP-mannose; D-Glucose 1-phosphate; N-Acetyl-D-glucosamine; D-Mannose; UDP-glucuronate; D-Xylose; UDP-D-xylose; D-Glucuronate; UDP-N-acetyl-D-galactosamine; D-Arabinose; L-Arabinose; alpha-D-Glucose; D-Mannose 6-phosphate; GDP-L-fucose; D-Glucosamine; D-Galacturonate; D-Glucosamine 6-phosphate; N-Acetyl-D-glucosamine 6-phosphate; GDP-glucose; alpha-D-Galactose 1-phosphate; Chitin; ADP-glucose; CDP-glucose; UDP-D-galacturonate; D-Mannose 1-phosphate; N-Acetyl-D-mannosamine; alpha-D-Glucose 6-phosphate; Pectin; Chitosan; dTDP-glucose; UDP-L-arabinose; GDP-D-mannuronate; alpha-D-Galactose; L-Fucose; UDP-N-acetylmuramate; N-Acetyl-D-galactosamine; UDP-N-acetyl-D-mannosamine; UDP-apiose; Chitobiose; D-Galactosamine; GDP-L-galactose; 1,4-beta-D-Xylan; Arabinan; N-Acetylmuramate; L-Fucose 1-phosphate; UDP-alpha-D-galactofuranose; alpha-D-Xylose 1-phosphate; beta-L-Arabinose 1-phosphate; 1-Phospho-alpha-D-galacturonate; N-Acetyl-D-mannosamine 6-phosphate; N-Acetyl-alpha-D-glucosamine 1-phosphate; UDP-N-acetyl-3-(1-carboxyvinyl)-D-glucosamine; D-Glucuronate 1-phosphate; D-Glucosaminide; alpha-D-Glucosamine 1-phosphate; N-Acetyl-D-galactosamine 6-phosphate; D-Galactosamine 6-phosphate; UDP-6-sulfoquinovose; GDP-L-gulose; alpha-D-Arabinopyranose 1-phosphate; N-Acetylmuramic acid 6-phosphate; GDP-D-arabinopyranose; N-Acetyl-alpha-D-galactosamine 1-phosphate; UDP-L-arabinofuranose; 1,6-Anhydro-N-acetyl-beta-muramate; N-Acetylmuramic acid alpha-1-phosphate; alpha-D-Galactosamine 1-phosphate

This pathway is Amino sugar and nucleotide sugar metabolism - Brevibacillus formosus.
KEGG pathway bfm00520
Class: Metabolism > Glycan biosynthesis and metabolism

[Modules complete in this genome]
* UDP-GlcNAc biosynthesis, prokaryotes, Fru-6P => UDP-GlcNAc (M00909)
* UDP-MurNAc biosynthesis, Fru-6P => UDP-MurNAc (M00995)
* UDP-GlcA/GalA biosynthesis, UDP-Glc => UDP-GlcA => UDP-GalA (M00999)
* GDP-Man biosynthesis, Fru-6P => GDP-Man (M01000)

[Related pathways]
* Glycolysis / Gluconeogenesis; Pentose and glucuronate interconversions; Fructose and mannose metabolism; Galactose metabolism; Ascorbate and aldarate metabolism; Starch and sucrose metabolism; Streptomycin biosynthesis; Biosynthesis of various nucleotide sugars; Peptidoglycan biosynthesis
